# Pantothenate and CoA biosynthesis - Streptomyces finlayi
KEGG pathway sfiy00770
Organism: Streptomyces finlayi (Prokaryotes > Bacteria > Actinomycetota > Streptomyces)
The steps and any description are KEGG's general ones. This genome's genes are matched to them by orthology.
Class: Metabolism > Metabolism of cofactors and vitamins

## Coenzyme A biosynthesis, pantothenate => CoA (module M00120, complete in this genome)
1) Pantothenate => D-4'-Phosphopantothenate. ATP + Pantothenate <=> ADP + D-4'-Phosphopantothenate (R03018, EC 2.7.1.33). Catalysed by type I pantothenate kinase: F0344_13770; type III pantothenate kinase: F0344_20310.
2) D-4'-Phosphopantothenate => (R)-4'-Phosphopantothenoyl-L-cysteine. CTP + D-4'-Phosphopantothenate + L-Cysteine <=> CMP + Diphosphate + (R)-4'-Phosphopantothenoyl-L-cysteine (R04231, EC 6.3.2.5). Catalysed by phosphopantothenoylcysteine decarboxylase / phosphopantothenate---cysteine ligase: coaBC (F0344_31195).
3) (R)-4'-Phosphopantothenoyl-L-cysteine => Pantetheine 4'-phosphate. (R)-4'-Phosphopantothenoyl-L-cysteine <=> Pantetheine 4'-phosphate + CO2 (R03269, EC 4.1.1.36). Catalysed by phosphopantothenoylcysteine decarboxylase / phosphopantothenate---cysteine ligase: coaBC.
4) Pantetheine 4'-phosphate <=> Dephospho-CoA. ATP + Pantetheine 4'-phosphate <=> Diphosphate + Dephospho-CoA (R03035, EC 2.7.7.3). Catalysed by pantetheine-phosphate adenylyltransferase: coaD (F0344_08920).
5) Dephospho-CoA => CoA. ATP + Dephospho-CoA <=> ADP + CoA (R00130, EC 2.7.1.24). Catalysed by dephospho-CoA kinase: F0344_28510.

## Pantothenate biosynthesis, valine/L-aspartate => pantothenate (module M00119, partly present)
1) L-Valine <=> 3-Methyl-2-oxobutanoic acid. L-Valine + 2-Oxoglutarate <=> 3-Methyl-2-oxobutanoic acid + L-Glutamate (R01214, EC 2.6.1.42). Catalysed by branched-chain amino acid aminotransferase: F0344_09195, F0344_30840.
2) 3-Methyl-2-oxobutanoic acid => 2-Dehydropantoate. 5,10-Methylenetetrahydrofolate + 3-Methyl-2-oxobutanoic acid + H2O <=> Tetrahydrofolate + 2-Dehydropantoate (R01226, EC 2.1.2.11). Catalysed by 3-methyl-2-oxobutanoate hydroxymethyltransferase: panB (F0344_27120).
3) 2-Dehydropantoate <=> (R)-Pantoate. Reaction R02472. No gene is listed for this step.
4) New starting compound: L-Aspartate => beta-Alanine. L-Aspartate <=> beta-Alanine + CO2 (R00489, EC 4.1.1.11). Catalysed by aspartate 1-decarboxylase: F0344_02325.
5) (R)-Pantoate + beta-Alanine => Pantothenate. ATP + (R)-Pantoate + beta-Alanine <=> AMP + Diphosphate + Pantothenate (R02473, EC 6.3.2.1). Catalysed by pantoate--beta-alanine ligase: F0344_20295.

## Further reactions
3-Aminopropanal => beta-Alanine. 3-Aminopropanal + NAD+ + H2O <=> beta-Alanine + NADH + H+ (R00904, EC 1.2.1.3). Catalysed by aldehyde dehydrogenase (NAD+): F0344_12870, F0344_20130, F0344_26720, F0344_29880, F0344_31245.
CoA + Apo-[acyl-carrier protein] => Acyl-carrier protein + Adenosine 3',5'-bisphosphate. CoA + Apo-[acyl-carrier protein] <=> Adenosine 3',5'-bisphosphate + Acyl-carrier protein (R01625, EC 2.7.8.7). Catalysed by holo-[acyl-carrier protein] synthase: F0344_13750.
Acyl-carrier protein => Pantetheine 4'-phosphate + Apo-[acyl-carrier protein]. Acyl-carrier protein + H2O <=> Pantetheine 4'-phosphate + Apo-[acyl-carrier protein] (R01623, EC 3.1.4.14). Catalysed by [acyl-carrier-protein] phosphodiesterase: F0344_20070.
Pyruvate => (S)-2-Acetolactate. (S)-2-Acetolactate + CO2 <=> 2 Pyruvate (R00226, EC 2.2.1.6). Catalysed by acetolactate synthase I/II/III large subunit: F0344_09260, F0344_23545; acetolactate synthase I/III small subunit: ilvN (F0344_09255).
(S)-2-Acetolactate => (R)-2,3-Dihydroxy-3-methylbutanoate. (R)-2,3-Dihydroxy-3-methylbutanoate + NADP+ <=> (S)-2-Acetolactate + NADPH + H+ (R04439, EC 1.1.1.86). Catalysed by ketol-acid reductoisomerase: ilvC (F0344_09250).
(R)-2,3-Dihydroxy-3-methylbutanoate => 3-Methyl-2-oxobutanoic acid. (R)-2,3-Dihydroxy-3-methylbutanoate <=> 3-Methyl-2-oxobutanoic acid + H2O (R04441, EC 4.2.1.9). Catalysed by dihydroxy-acid dehydratase: ilvD (F0344_20450).
5,6-Dihydrouracil => 3-Ureidopropionate. 5,6-Dihydrouracil + H2O <=> 3-Ureidopropionate (R02269, EC 3.5.2.2). Catalysed by dihydropyrimidinase: hydA (F0344_04065).
3-Ureidopropionate => beta-Alanine. 3-Ureidopropionate + H2O <=> beta-Alanine + CO2 + Ammonia (R00905, EC 3.5.1.6). Catalysed by beta-ureidopropionase: F0344_04080; beta-ureidopropionase / N-carbamoyl-L-amino-acid hydrolase: F0344_22005.
Pantetheine => Pantetheine 4'-phosphate. ATP + Pantetheine <=> ADP + Pantetheine 4'-phosphate (R02971, EC 2.7.1.33). Catalysed by type I pantothenate kinase: F0344_13770; type III pantothenate kinase: F0344_20310.
N-((R)-Pantothenoyl)-L-cysteine => (R)-4'-Phosphopantothenoyl-L-cysteine. ATP + N-((R)-Pantothenoyl)-L-cysteine <=> ADP + (R)-4'-Phosphopantothenoyl-L-cysteine (R04391, EC 2.7.1.33). Catalysed by type I pantothenate kinase: F0344_13770; type III pantothenate kinase: F0344_20310.

## Compounds on the reference map, across all species
CoA; Pyruvate; L-Aspartate; Adenosine 3',5'-bisphosphate; L-Cysteine; beta-Alanine; Uracil; 3-Methyl-2-oxobutanoic acid; L-Valine; Acyl-carrier protein; 5,6-Dihydrouracil; (R)-Pantoate; Spermine; Pantetheine; Pantothenate; Dephospho-CoA; 2-Dehydropantoate; (R)-4-Dehydropantoate; (R)-3,3-Dimethylmalate; Pantetheine 4'-phosphate; 3-Ureidopropionate; D-4'-Phosphopantothenate; Apo-[acyl-carrier protein]; N-((R)-Pantothenoyl)-L-cysteine; (R)-2,3-Dihydroxy-3-methylbutanoate; (R)-4'-Phosphopantothenoyl-L-cysteine; 3-Aminopropanal; Pantothenol; (S)-2-Acetolactate; (R)-4-Phosphopantoate

## Modules complete in this genome
Valine/isoleucine biosynthesis, pyruvate => valine / 2-oxobutanoate => isoleucine (M00019)
Coenzyme A biosynthesis, pantothenate => CoA (M00120)

## Related pathways
Glycolysis / Gluconeogenesis; Pyrimidine metabolism; Alanine, aspartate and glutamate metabolism; Cysteine and methionine metabolism; Arginine and proline metabolism; beta-Alanine metabolism; Propanoate metabolism
